Bacterial secretion system - Mycolicibacterium brumae
KEGG pathway mbrm03070
Organism: Mycolicibacterium brumae (Prokaryotes > Bacteria > Actinomycetota > Mycolicibacterium)
Projected from a reference pathway through KEGG orthologs, so not all of it need apply to this organism.
Only part of this genome's gene assignments is listed here.
Class: Environmental Information Processing > Membrane transport

[Genes]
  secA2 (L2Z93_001672): accessory Sec system translocase SecA2 [K03070; EC 7.4.2.8]
  secA (L2Z93_002985): preprotein translocase subunit SecA [K03070; EC 7.4.2.8]
  secD (L2Z93_002243): preprotein translocase subunit SecD [K03072]
  secE (L2Z93_003292): preprotein translocase subunit SecE [K03073]
  secF (L2Z93_002242): preprotein translocase subunit SecF [K03074]
  secG (L2Z93_002159): preprotein translocase subunit SecG [K03075]
  secY (L2Z93_003205): preprotein translocase subunit SecY [K03076]
  ffh (L2Z93_001135): signal recognition particle protein [K03106; EC 3.6.5.4]
  ftsY (L2Z93_001129): signal recognition particle-docking protein FtsY [K03110]
  tatA (L2Z93_001597): sec-independent protein translocase protein TatA [K03116]
  tatB (L2Z93_000906): sec-independent protein translocase protein TatB [K03117]
  tatC (L2Z93_001598): sec-independent protein translocase protein TatC [K03118]
  yajC (L2Z93_002244): preprotein translocase subunit YajC [K03210]
  yidC (L2Z93_003845): membrane protein insertase YidC [K03217]
